A KEGG organism pathway
Organism: Streptococcus constellatus subsp. pharyngis C232 (Prokaryotes > Bacteria > Bacilli > Streptococcus)
Projected from a reference pathway through KEGG orthologs, so not all of it need apply to this organism.

## Reaction sequence 1
1) Pyruvate + Thiamin diphosphate => 2-(alpha-Hydroxyethyl)thiamine diphosphate. Pyruvate + Thiamin diphosphate <=> 2-(alpha-Hydroxyethyl)thiamine diphosphate + CO2 (R00014, EC 1.2.4.1). Catalysed by pyruvate dehydrogenase E1 component subunit alpha: acoA (SCRE_0867); pyruvate dehydrogenase E1 component subunit beta: acoB (SCRE_0866).
2) 2-(alpha-Hydroxyethyl)thiamine diphosphate + Enzyme N6-(lipoyl)lysine <=> [Dihydrolipoyllysine-residue acetyltransferase] S-acetyldihydrolipoyllysine + Thiamin diphosphate (R03270, EC 1.2.4.1). Catalysed by pyruvate dehydrogenase E1 component subunit alpha: acoA; pyruvate dehydrogenase E1 component subunit beta: acoB.
3) [Dihydrolipoyllysine-residue acetyltransferase] S-acetyldihydrolipoyllysine <=> Acetyl-CoA + Enzyme N6-(dihydrolipoyl)lysine. Acetyl-CoA + Enzyme N6-(dihydrolipoyl)lysine <=> CoA + [Dihydrolipoyllysine-residue acetyltransferase] S-acetyldihydrolipoyllysine (R02569, EC 2.3.1.12). Catalysed by pyruvate dehydrogenase E2 component (dihydrolipoyllysine-residue acetyltransferase): acoC (SCRE_0865).
  Alternative to steps 1-3: Pyruvate => Acetyl-CoA. Pyruvate + CoA + NAD+ <=> Acetyl-CoA + CO2 + NADH + H+ (R00209, EC 1.2.1.104). Catalysed by pyruvate dehydrogenase E1 component subunit alpha: acoA; pyruvate dehydrogenase E1 component subunit beta: acoB; dihydrolipoyl dehydrogenase: acoL (SCRE_0864); pyruvate dehydrogenase E2 component (dihydrolipoyllysine-residue acetyltransferase): acoC.
4) Enzyme N6-(dihydrolipoyl)lysine <=> Enzyme N6-(lipoyl)lysine. Enzyme N6-(dihydrolipoyl)lysine + NAD+ <=> Enzyme N6-(lipoyl)lysine + NADH + H+ (R07618, EC 1.8.1.4). Catalysed by dihydrolipoyl dehydrogenase: acoL.

## Reaction sequence 2
1) Acetyl-CoA <=> Acetyl phosphate. Acetyl-CoA + Orthophosphate <=> CoA + Acetyl phosphate (R00230, EC 2.3.1.8). Catalysed by phosphate acetyltransferase: pta (SCRE_0723).
2) Acetyl phosphate <=> Acetate. ATP + Acetate <=> ADP + Acetyl phosphate (R00315, EC 2.7.2.1). Catalysed by acetate kinase: ackA (SCRE_1681).

## Reaction sequence 3 (genes listed for only part of it)
1) Phosphoenolpyruvate => Oxaloacetate. Orthophosphate + Oxaloacetate <=> H2O + Phosphoenolpyruvate + CO2 (R00345, EC 4.1.1.31). Catalysed by phosphoenolpyruvate carboxylase: ppc (SCRE_1307).
2) Oxaloacetate <=> (S)-Malate. Reaction R00343. No gene is listed for this step.
3) (S)-Malate <=> Pyruvate + CO2. Reaction R00216. No gene is listed for this step.
4) Pyruvate <=> Phosphoenolpyruvate. ATP + Pyruvate + Orthophosphate <=> AMP + Phosphoenolpyruvate + Diphosphate (R00206, EC 2.7.9.1). Catalysed by pyruvate, orthophosphate dikinase: ppdK (SCRE_1014).

## Further reactions
  Phosphoenolpyruvate => Pyruvate. ATP + Pyruvate <=> ADP + Phosphoenolpyruvate (R00200, EC 2.7.1.40). Catalysed by pyruvate kinase: pyk (SCRE_0695).
  Pyruvate => Acetyl phosphate. Pyruvate + Orthophosphate + Oxygen <=> Acetyl phosphate + Hydrogen peroxide + CO2 (R00207, EC 1.2.3.3). Catalysed by pyruvate oxidase: pox1 (SCRE_0264).
  Acetyl phosphate => Acetate. Acetyl phosphate + H2O <=> Acetate + Orthophosphate (R00317, EC 3.6.1.7). Catalysed by acylphosphatase: acyP (SCRE_1457).
  Acetyl-CoA + Formate <=> Pyruvate. Acetyl-CoA + Formate <=> CoA + Pyruvate (R00212, EC 2.3.1.54). Catalysed by formate C-acetyltransferase: pfl (SCRE_0230).
  Acetyl-CoA => Acetoacetyl-CoA. 2 Acetyl-CoA <=> CoA + Acetoacetyl-CoA (R00238, EC 2.3.1.9). Catalysed by acetyl-CoA C-acetyltransferase: SCRE_0884.
  Acetyl-CoA => Malonyl-CoA. ATP + Acetyl-CoA + HCO3- <=> ADP + Orthophosphate + Malonyl-CoA (R00742, EC 6.4.1.2). Catalysed by acetyl-CoA carboxylase, biotin carboxylase subunit: accC (SCRE_0304); acetyl-CoA carboxylase carboxyl transferase subunit alpha: accA (SCRE_0306); acetyl-CoA carboxylase carboxyl transferase subunit beta: accD (SCRE_0305); acetyl-CoA carboxylase biotin carboxyl carrier protein: accB (SCRE_0302).
  Oxaloacetate <=> Phosphoenolpyruvate. ATP + Oxaloacetate <=> ADP + Phosphoenolpyruvate + CO2 (R00341, EC 4.1.1.49). Catalysed by phosphoenolpyruvate carboxykinase (ATP): pckA (SCRE_0480).
  Phosphoenolpyruvate => Pyruvate. Nucleoside triphosphate + Pyruvate <=> NDP + Phosphoenolpyruvate (R02320, EC 2.7.1.40). Catalysed by pyruvate kinase: pyk.
  (S)-Malate => (S)-Lactate. (S)-Malate <=> (S)-Lactate + CO2 (R11074, EC 4.1.1.101). Catalysed by malolactic enzyme: mleS (SCRE_1601).
  (S)-Lactate <=> Pyruvate. (S)-Lactate + NAD+ <=> Pyruvate + NADH + H+ (R00703, EC 1.1.1.27). Catalysed by L-lactate dehydrogenase: ldh (SCRE_0890).
  Acetaldehyde <=> Acetyl-CoA. Acetaldehyde + CoA + NAD+ <=> Acetyl-CoA + NADH + H+ (R00228, EC 1.2.1.10). Catalysed by acetaldehyde dehydrogenase / alcohol dehydrogenase: adhE (SCRE_0089).
  Ethanol <=> Acetaldehyde. Ethanol + NAD+ <=> Acetaldehyde + NADH + H+ (R00754, EC 1.1.1.1). Catalysed by acetaldehyde dehydrogenase / alcohol dehydrogenase: adhE; alcohol dehydrogenase, propanol-preferring: adhP (SCRE_0313).
  (R)-S-Lactoylglutathione => (R)-Lactate. (R)-S-Lactoylglutathione + H2O <=> Glutathione + (R)-Lactate (R01736, EC 3.1.2.6). Catalysed by hydroxyacylglutathione hydrolase: SCRE_0612.
  (R)-S-Lactoylglutathione <=> Methylglyoxal. (R)-S-Lactoylglutathione <=> Glutathione + Methylglyoxal (R02530, EC 4.4.1.5). Catalysed by lactoylglutathione lyase: SCRE_0256.

This pathway is Pyruvate metabolism - Streptococcus constellatus subsp. pharyngis C232.
KEGG pathway scon00620
Class: Metabolism > Carbohydrate metabolism

## Modules complete in this genome
  Phosphate acetyltransferase-acetate kinase pathway, acetyl-CoA => acetate (M00579)
  Pyruvate oxidation, pyruvate => acetyl-CoA (M00307)
